A KEGG organism pathway
Organism: Macaca fascicularis (crab-eating macaque) (Eukaryotes > Animals > Mammals > Primates)
The steps and any description are KEGG's general ones. This genome's genes are matched to them by orthology.

Reaction sequence 1:
Step 1: Acetyl-[acyl-carrier protein] + Malonyl-[acyl-carrier protein] => Acetoacetyl-[acp]. Acetyl-[acyl-carrier protein] + Malonyl-[acyl-carrier protein] <=> Acetoacetyl-[acp] + CO2 + Acyl-carrier protein (R04355, EC 2.3.1.179, 2.3.1.85). Catalysed by fatty acid synthase, animal type: FASN (102119674); 3-oxoacyl-[acyl-carrier-protein] synthase II: OXSM (102127446).
Step 2: Acetoacetyl-[acp] <=> (3R)-3-Hydroxybutanoyl-[acyl-carrier protein]. (3R)-3-Hydroxybutanoyl-[acyl-carrier protein] + NADP+ <=> Acetoacetyl-[acp] + NADPH + H+ (R04533, EC 2.3.1.85, 1.1.1.-). Catalysed by fatty acid synthase, animal type: FASN; carbonyl reductase 4 / 3-oxoacyl-[acyl-carrier protein] reductase beta subunit: CBR4 (102142233).
Step 3: (3R)-3-Hydroxybutanoyl-[acyl-carrier protein] <=> But-2-enoyl-[acyl-carrier protein]. (3R)-3-Hydroxybutanoyl-[acyl-carrier protein] <=> But-2-enoyl-[acyl-carrier protein] + H2O (R04428, EC 2.3.1.85, 4.2.1.-). Catalysed by fatty acid synthase, animal type: FASN; 3-hydroxyacyl-thioester dehydratase, animal type: HTD2 (123566755).
Step 4: But-2-enoyl-[acyl-carrier protein] <=> Butyryl-[acp]. Butyryl-[acp] + NADP+ <=> But-2-enoyl-[acyl-carrier protein] + NADPH + H+ (R04430, EC 2.3.1.85, 1.3.1.-). Catalysed by fatty acid synthase, animal type: FASN; mitochondrial enoyl-[acyl-carrier protein] reductase / trans-2-enoyl-CoA reductase: MECR (102121965).
Step 5: Butyryl-[acp] + Malonyl-[acyl-carrier protein] => 3-Oxohexanoyl-[acp]. Butyryl-[acp] + Malonyl-[acyl-carrier protein] <=> 3-Oxohexanoyl-[acp] + CO2 + Acyl-carrier protein (R04952, EC 2.3.1.179, 2.3.1.85). Catalysed by fatty acid synthase, animal type: FASN; 3-oxoacyl-[acyl-carrier-protein] synthase II: OXSM.
Step 6: 3-Oxohexanoyl-[acp] <=> (3R)-3-Hydroxyhexanoyl-[acyl-carrier protein]. (3R)-3-Hydroxyhexanoyl-[acyl-carrier protein] + NADP+ <=> 3-Oxohexanoyl-[acp] + NADPH + H+ (R04953, EC 2.3.1.85, 1.1.1.-). Catalysed by fatty acid synthase, animal type: FASN; carbonyl reductase 4 / 3-oxoacyl-[acyl-carrier protein] reductase beta subunit: CBR4.
Step 7: (3R)-3-Hydroxyhexanoyl-[acyl-carrier protein] <=> trans-Hex-2-enoyl-[acp]. (3R)-3-Hydroxyhexanoyl-[acyl-carrier protein] <=> trans-Hex-2-enoyl-[acp] + H2O (R04954, EC 2.3.1.85, 4.2.1.-). Catalysed by fatty acid synthase, animal type: FASN; 3-hydroxyacyl-thioester dehydratase, animal type: HTD2.
Step 8: trans-Hex-2-enoyl-[acp] <=> Hexanoyl-[acp]. Hexanoyl-[acp] + NADP+ <=> trans-Hex-2-enoyl-[acp] + NADPH + H+ (R04956, EC 2.3.1.85, 1.3.1.-). Catalysed by fatty acid synthase, animal type: FASN; mitochondrial enoyl-[acyl-carrier protein] reductase / trans-2-enoyl-CoA reductase: MECR.
Step 9: Hexanoyl-[acp] + Malonyl-[acyl-carrier protein] => 3-Oxooctanoyl-[acp]. Hexanoyl-[acp] + Malonyl-[acyl-carrier protein] <=> 3-Oxooctanoyl-[acp] + CO2 + Acyl-carrier protein (R04957, EC 2.3.1.179, 2.3.1.85). Catalysed by fatty acid synthase, animal type: FASN; 3-oxoacyl-[acyl-carrier-protein] synthase II: OXSM.
Step 10: 3-Oxooctanoyl-[acp] <=> (3R)-3-Hydroxyoctanoyl-[acyl-carrier protein]. (3R)-3-Hydroxyoctanoyl-[acyl-carrier protein] + NADP+ <=> 3-Oxooctanoyl-[acp] + NADPH + H+ (R04536, EC 2.3.1.85, 1.1.1.-). Catalysed by fatty acid synthase, animal type: FASN; carbonyl reductase 4 / 3-oxoacyl-[acyl-carrier protein] reductase beta subunit: CBR4.
Step 11: (3R)-3-Hydroxyoctanoyl-[acyl-carrier protein] <=> trans-Oct-2-enoyl-[acp]. (3R)-3-Hydroxyoctanoyl-[acyl-carrier protein] <=> trans-Oct-2-enoyl-[acp] + H2O (R04537, EC 2.3.1.85, 4.2.1.-). Catalysed by fatty acid synthase, animal type: FASN; 3-hydroxyacyl-thioester dehydratase, animal type: HTD2.
Step 12: trans-Oct-2-enoyl-[acp] <=> Octanoyl-[acp]. Octanoyl-[acp] + NADP+ <=> trans-Oct-2-enoyl-[acp] + NADPH + H+ (R04959, EC 2.3.1.85, 1.3.1.-). Catalysed by fatty acid synthase, animal type: FASN; mitochondrial enoyl-[acyl-carrier protein] reductase / trans-2-enoyl-CoA reductase: MECR.
Step 13: Octanoyl-[acp] + Malonyl-[acyl-carrier protein] => 3-Oxodecanoyl-[acp]. Octanoyl-[acp] + Malonyl-[acyl-carrier protein] <=> 3-Oxodecanoyl-[acp] + CO2 + Acyl-carrier protein (R04960, EC 2.3.1.179, 2.3.1.85). Catalysed by fatty acid synthase, animal type: FASN; 3-oxoacyl-[acyl-carrier-protein] synthase II: OXSM.
Step 14: 3-Oxodecanoyl-[acp] <=> (3R)-3-Hydroxydecanoyl-[acyl-carrier protein]. (3R)-3-Hydroxydecanoyl-[acyl-carrier protein] + NADP+ <=> 3-Oxodecanoyl-[acp] + NADPH (R04534, EC 2.3.1.85, 1.1.1.-). Catalysed by fatty acid synthase, animal type: FASN; carbonyl reductase 4 / 3-oxoacyl-[acyl-carrier protein] reductase beta subunit: CBR4.
Step 15: (3R)-3-Hydroxydecanoyl-[acyl-carrier protein] <=> trans-Dec-2-enoyl-[acp]. (3R)-3-Hydroxydecanoyl-[acyl-carrier protein] <=> trans-Dec-2-enoyl-[acp] + H2O (R04535, EC 2.3.1.85, 4.2.1.-). Catalysed by fatty acid synthase, animal type: FASN; 3-hydroxyacyl-thioester dehydratase, animal type: HTD2.
Step 16: trans-Dec-2-enoyl-[acp] <=> Decanoyl-[acp]. Decanoyl-[acp] + NADP+ <=> trans-Dec-2-enoyl-[acp] + NADPH + H+ (R04962, EC 2.3.1.85, 1.3.1.-). Catalysed by fatty acid synthase, animal type: FASN; mitochondrial enoyl-[acyl-carrier protein] reductase / trans-2-enoyl-CoA reductase: MECR.
Step 17: Decanoyl-[acp] + Malonyl-[acyl-carrier protein] => 3-Oxododecanoyl-[acp]. Decanoyl-[acp] + Malonyl-[acyl-carrier protein] <=> 3-Oxododecanoyl-[acp] + CO2 + Acyl-carrier protein (R04963, EC 2.3.1.179, 2.3.1.85). Catalysed by fatty acid synthase, animal type: FASN; 3-oxoacyl-[acyl-carrier-protein] synthase II: OXSM.
Step 18: 3-Oxododecanoyl-[acp] <=> (3R)-3-Hydroxydodecanoyl-[acyl-carrier protein]. (3R)-3-Hydroxydodecanoyl-[acyl-carrier protein] + NADP+ <=> 3-Oxododecanoyl-[acp] + NADPH + H+ (R04964, EC 2.3.1.85, 1.1.1.-). Catalysed by fatty acid synthase, animal type: FASN; carbonyl reductase 4 / 3-oxoacyl-[acyl-carrier protein] reductase beta subunit: CBR4.
Step 19: (3R)-3-Hydroxydodecanoyl-[acyl-carrier protein] <=> trans-Dodec-2-enoyl-[acp]. (3R)-3-Hydroxydodecanoyl-[acyl-carrier protein] <=> trans-Dodec-2-enoyl-[acp] + H2O (R04965, EC 2.3.1.85, 4.2.1.-). Catalysed by fatty acid synthase, animal type: FASN; 3-hydroxyacyl-thioester dehydratase, animal type: HTD2.
Step 20: trans-Dodec-2-enoyl-[acp] <=> Dodecanoyl-[acyl-carrier protein]. Dodecanoyl-[acyl-carrier protein] + NADP+ <=> trans-Dodec-2-enoyl-[acp] + NADPH + H+ (R04725, EC 2.3.1.85, 1.3.1.-). Catalysed by fatty acid synthase, animal type: FASN; mitochondrial enoyl-[acyl-carrier protein] reductase / trans-2-enoyl-CoA reductase: MECR.
Step 21: Dodecanoyl-[acyl-carrier protein] + Malonyl-[acyl-carrier protein] => 3-Oxotetradecanoyl-[acp]. Dodecanoyl-[acyl-carrier protein] + Malonyl-[acyl-carrier protein] <=> 3-Oxotetradecanoyl-[acp] + CO2 + Acyl-carrier protein (R04726, EC 2.3.1.179, 2.3.1.85). Catalysed by fatty acid synthase, animal type: FASN; 3-oxoacyl-[acyl-carrier-protein] synthase II: OXSM.
Step 22: 3-Oxotetradecanoyl-[acp] <=> (3R)-3-Hydroxytetradecanoyl-[acyl-carrier protein]. (3R)-3-Hydroxytetradecanoyl-[acyl-carrier protein] + NADP+ <=> 3-Oxotetradecanoyl-[acp] + NADPH + H+ (R04566, EC 2.3.1.85, 1.1.1.-). Catalysed by fatty acid synthase, animal type: FASN; carbonyl reductase 4 / 3-oxoacyl-[acyl-carrier protein] reductase beta subunit: CBR4.
Step 23: (3R)-3-Hydroxytetradecanoyl-[acyl-carrier protein] <=> trans-Tetradec-2-enoyl-[acp]. (3R)-3-Hydroxytetradecanoyl-[acyl-carrier protein] <=> trans-Tetradec-2-enoyl-[acp] + H2O (R04568, EC 2.3.1.85, 4.2.1.-). Catalysed by fatty acid synthase, animal type: FASN; 3-hydroxyacyl-thioester dehydratase, animal type: HTD2.
Step 24: trans-Tetradec-2-enoyl-[acp] <=> Tetradecanoyl-[acp]. Tetradecanoyl-[acp] + NADP+ <=> trans-Tetradec-2-enoyl-[acp] + NADPH + H+ (R04967, EC 2.3.1.85, 1.3.1.-). Catalysed by fatty acid synthase, animal type: FASN; mitochondrial enoyl-[acyl-carrier protein] reductase / trans-2-enoyl-CoA reductase: MECR.
Step 25: Tetradecanoyl-[acp] + Malonyl-[acyl-carrier protein] => 3-Oxohexadecanoyl-[acp]. Tetradecanoyl-[acp] + Malonyl-[acyl-carrier protein] <=> 3-Oxohexadecanoyl-[acp] + CO2 + Acyl-carrier protein (R04968, EC 2.3.1.179, 2.3.1.85). Catalysed by fatty acid synthase, animal type: FASN; 3-oxoacyl-[acyl-carrier-protein] synthase II: OXSM.
Step 26: 3-Oxohexadecanoyl-[acp] <=> (3R)-3-Hydroxypalmitoyl-[acyl-carrier protein]. (3R)-3-Hydroxypalmitoyl-[acyl-carrier protein] + NADP+ <=> 3-Oxohexadecanoyl-[acp] + NADPH + H+ (R04543, EC 2.3.1.85, 1.1.1.-). Catalysed by fatty acid synthase, animal type: FASN; carbonyl reductase 4 / 3-oxoacyl-[acyl-carrier protein] reductase beta subunit: CBR4.
Step 27: (3R)-3-Hydroxypalmitoyl-[acyl-carrier protein] <=> trans-Hexadec-2-enoyl-[acp]. (3R)-3-Hydroxypalmitoyl-[acyl-carrier protein] <=> trans-Hexadec-2-enoyl-[acp] + H2O (R04544, EC 2.3.1.85, 4.2.1.-). Catalysed by fatty acid synthase, animal type: FASN; 3-hydroxyacyl-thioester dehydratase, animal type: HTD2.
Step 28: trans-Hexadec-2-enoyl-[acp] <=> Hexadecanoyl-[acp]. Hexadecanoyl-[acp] + NADP+ <=> trans-Hexadec-2-enoyl-[acp] + NADPH + H+ (R04970, EC 2.3.1.85, 1.3.1.-). Catalysed by fatty acid synthase, animal type: FASN; mitochondrial enoyl-[acyl-carrier protein] reductase / trans-2-enoyl-CoA reductase: MECR.

Reaction sequence 2:
Step 1: Acetyl-CoA <=> Malonyl-CoA. ATP + Acetyl-CoA + HCO3- <=> ADP + Orthophosphate + Malonyl-CoA (R00742, EC 6.4.1.2). Catalysed by acetyl-CoA carboxylase / biotin carboxylase 2: ACACB (102116004); acetyl-CoA carboxylase / biotin carboxylase 1: ACACA (102138812).
Step 2: Malonyl-CoA => Malonyl-[acyl-carrier protein]. Malonyl-CoA + Acyl-carrier protein <=> CoA + Malonyl-[acyl-carrier protein] (R01626, EC 2.3.1.39, 2.3.1.85). Catalysed by [acyl-carrier-protein] S-malonyltransferase: MCAT (102128392); fatty acid synthase, animal type: FASN.
Step 3: From the substrate of step 1: Acetyl-CoA => Acetyl-[acyl-carrier protein]. Acetyl-CoA + Acyl-carrier protein <=> CoA + Acetyl-[acyl-carrier protein] (R01624, EC 2.3.1.85). Catalysed by fatty acid synthase, animal type: FASN.
Step 4: Acetyl-[acyl-carrier protein] + Malonyl-[acyl-carrier protein] => Acetoacetyl-[acp]. Reaction R04355 (FASN, OXSM), as in step 1 of reaction sequence 1.

Further reactions:
Hexadecanoic acid => Palmitoyl-CoA. ATP + Hexadecanoic acid + CoA <=> AMP + Palmitoyl-CoA + Diphosphate (R01280, EC 6.2.1.3). Catalysed by long-chain-fatty-acid---CoA ligase: ACSL1 (102114880), ACSL3 (102137495), ACSL6 (101866093), ACSL4 (102132163), ACSL5 (101866585); long-chain-fatty-acid---CoA ligase: ACSBG1 (101864984), ACSBG2 (101865131).
Acyl-[acyl-carrier protein] + Malonyl-[acyl-carrier protein] => 3-Oxoacyl-[acyl-carrier protein]. Acyl-[acyl-carrier protein] + Malonyl-[acyl-carrier protein] <=> 3-Oxoacyl-[acyl-carrier protein] + CO2 + Acyl-carrier protein (R02768, EC 2.3.1.179). Catalysed by 3-oxoacyl-[acyl-carrier-protein] synthase II: OXSM.
3-Oxoacyl-[acyl-carrier protein] <=> (3R)-3-Hydroxyacyl-[acyl-carrier protein]. (3R)-3-Hydroxyacyl-[acyl-carrier protein] + NADP+ <=> 3-Oxoacyl-[acyl-carrier protein] + NADPH + H+ (R02767, EC 1.1.1.-). Catalysed by carbonyl reductase 4 / 3-oxoacyl-[acyl-carrier protein] reductase beta subunit: CBR4.
(3R)-3-Hydroxyacyl-[acyl-carrier protein] <=> trans-2,3-Dehydroacyl-[acyl-carrier protein]. (3R)-3-Hydroxyacyl-[acyl-carrier protein] <=> trans-2,3-Dehydroacyl-[acyl-carrier protein] + H2O (R10208, EC 4.2.1.-). Catalysed by 3-hydroxyacyl-thioester dehydratase, animal type: HTD2.
trans-2,3-Dehydroacyl-[acyl-carrier protein] <=> Acyl-[acyl-carrier protein]. Acyl-[acyl-carrier protein] + NADP+ <=> trans-2,3-Dehydroacyl-[acyl-carrier protein] + NADPH + H+ (R01404, EC 1.3.1.-). Catalysed by fatty acid synthase, animal type: FASN; mitochondrial enoyl-[acyl-carrier protein] reductase / trans-2-enoyl-CoA reductase: MECR.
Hexadecanoyl-[acp] + Malonyl-[acyl-carrier protein] => 3-Oxostearoyl-[acp]. Hexadecanoyl-[acp] + Malonyl-[acyl-carrier protein] <=> 3-Oxostearoyl-[acp] + Acyl-carrier protein + CO2 (R07762, EC 2.3.1.179). Catalysed by 3-oxoacyl-[acyl-carrier-protein] synthase II: OXSM.
Octanoyl-[acp] => Octanoic acid. Octanoyl-[acp] + H2O <=> Acyl-carrier protein + Octanoic acid (R08157, EC 3.1.2.21). Catalysed by medium-chain acyl-[acyl-carrier-protein] hydrolase: OLAH (102142933).
Decanoyl-[acp] => Decanoic acid. Decanoyl-[acp] + H2O <=> Acyl-carrier protein + Decanoic acid (R08158, EC 3.1.2.21). Catalysed by medium-chain acyl-[acyl-carrier-protein] hydrolase: OLAH.
Dodecanoyl-[acyl-carrier protein] => Dodecanoic acid. Dodecanoyl-[acyl-carrier protein] + H2O <=> Acyl-carrier protein + Dodecanoic acid (R04014, EC 3.1.2.21). Catalysed by medium-chain acyl-[acyl-carrier-protein] hydrolase: OLAH.
Tetradecanoyl-[acp] => Tetradecanoic acid. Tetradecanoyl-[acp] + H2O <=> Acyl-carrier protein + Tetradecanoic acid (R08159, EC 3.1.2.14). Catalysed by fatty acid synthase, animal type: FASN.
Hexadecanoyl-[acp] => Hexadecanoic acid. Hexadecanoyl-[acp] + H2O <=> Acyl-carrier protein + Hexadecanoic acid (R01706, EC 2.3.1.85). Catalysed by fatty acid synthase, animal type: FASN.
Malonyl-CoA + Acetyl-CoA => Long-chain fatty acid. Acetyl-CoA + n Malonyl-CoA + 2n NADPH + 2n H+ <=> Long-chain fatty acid + n CO2 + 2n NADP+ + (n+1) CoA + n H2O (R05188, EC 2.3.1.85). Catalysed by fatty acid synthase, animal type: FASN.
Long-chain fatty acid => Long-chain acyl-CoA. ATP + Long-chain fatty acid + CoA <=> AMP + Diphosphate + Long-chain acyl-CoA (R00390, EC 6.2.1.3). Catalysed by long-chain-fatty-acid---CoA ligase: ACSL1, ACSL3, ACSL6, ACSL4, ACSL5; long-chain-fatty-acid---CoA ligase: ACSBG1, ACSBG2.
Malonate => Malonyl-CoA. ATP + Malonate + CoA <=> AMP + Diphosphate + Malonyl-CoA (R12300, EC 6.2.1.76, 6.2.1.-). Catalysed by malonyl-CoA/methylmalonyl-CoA synthetase: ACSF3 (102124170).
Long-chain acyl-[acyl-carrier protein] => Long-chain fatty acid. Long-chain acyl-[acyl-carrier protein] + H2O <=> Acyl-carrier protein + Long-chain fatty acid (R12329, EC 3.1.2.21). Catalysed by medium-chain acyl-[acyl-carrier-protein] hydrolase: OLAH.

Other genes on the map:
HSD17B8 (102134563): (3R)-3-hydroxyacyl-CoA dehydrogenase [K13370; EC 1.1.1.62, 1.1.1.239]

Compounds on the reference map, across all species:
Acetyl-CoA; Malonyl-CoA; Palmitoyl-CoA; Acyl-[acyl-carrier protein]; Acyl-carrier protein; Hexadecanoic acid; Malonate; Long-chain fatty acid; 3-Oxoacyl-[acyl-carrier protein]; trans-2,3-Dehydroacyl-[acyl-carrier protein]; (9Z)-Octadecenoic acid; Oleoyl-[acyl-carrier protein]; Malonyl-[acyl-carrier protein]; (3R)-3-Hydroxyacyl-[acyl-carrier protein]; Octadecanoic acid; Decanoic acid; Dodecanoic acid; Long-chain acyl-CoA; Acetyl-[acyl-carrier protein]; Octadecanoyl-[acyl-carrier protein]; cis-Dec-3-enoyl-[acp]; But-2-enoyl-[acyl-carrier protein]; (3R)-3-Hydroxybutanoyl-[acyl-carrier protein]; (3R)-3-Hydroxydecanoyl-[acyl-carrier protein]; (3R)-3-Hydroxyoctanoyl-[acyl-carrier protein]; (3R)-3-Hydroxypalmitoyl-[acyl-carrier protein]; (3R)-3-Hydroxytetradecanoyl-[acyl-carrier protein]; Dodecanoyl-[acyl-carrier protein]; Acetoacetyl-[acp]; Butyryl-[acp]; 3-Oxohexanoyl-[acp]; (3R)-3-Hydroxyhexanoyl-[acyl-carrier protein]; trans-Hex-2-enoyl-[acp]; Hexanoyl-[acp]; 3-Oxooctanoyl-[acp]; trans-Oct-2-enoyl-[acp]; Octanoyl-[acp]; 3-Oxodecanoyl-[acp]; trans-Dec-2-enoyl-[acp]; Decanoyl-[acp]; 3-Oxododecanoyl-[acp]; (3R)-3-Hydroxydodecanoyl-[acyl-carrier protein]; trans-Dodec-2-enoyl-[acp]; 3-Oxotetradecanoyl-[acp]; trans-Tetradec-2-enoyl-[acp]; Tetradecanoyl-[acp]; 3-Oxohexadecanoyl-[acp]; trans-Hexadec-2-enoyl-[acp]; Hexadecanoyl-[acp]; Octanoic acid; Tetradecanoic acid; (9Z)-Hexadecenoic acid; 3-Oxostearoyl-[acp]; (3R)-3-Hydroxyoctadecanoyl-[acyl-carrier protein]; (2E)-Octadecenoyl-[acp]; Hexadecenoyl-[acyl-carrier protein]; Long-chain acyl-[acyl-carrier protein]; n-7 Unsaturated acyl-[acyl-carrier protein]

The pathway described above: Fatty acid biosynthesis - Macaca fascicularis (crab-eating macaque)
KEGG pathway mcf00061
Class: Metabolism > Lipid metabolism

Modules complete in this genome:
beta-Oxidation, acyl-CoA synthesis (M00086)
Fatty acid biosynthesis, initiation (M00082)
Fatty acid biosynthesis, elongation (M00083)
Fatty acid biosynthesis in mitochondria, animals (M00873)

Related pathways:
Citrate cycle (TCA cycle); Fatty acid elongation; Fatty acid degradation; beta-Alanine metabolism; Glycerolipid metabolism; Glycerophospholipid metabolism; Pyruvate metabolism; Lipoic acid metabolism

References:
Salas JJ and Ohlrogge JB. Characterization of substrate specificity of plant FatA and FatB acyl-ACP thioesterases. Arch Biochem Biophys 403:25-34 (2002) doi:10.1016/S0003-9861(02)00017-6
Zhang YM et al. The application of computational methods to explore the diversity and structure of bacterial fatty acid synthase. J Lipid Res 44:1-10 (2003) doi:10.1194/jlr.R200016-JLR200
Voelker T and Kinney AJ. VARIATIONS IN THE BIOSYNTHESIS OF SEED-STORAGE LIPIDS. Annu Rev Plant Physiol Plant Mol Biol 52:335-361 (2001) doi:10.1146/annurev.arplant.52.1.335
Barker GC et al. Novel insights into seed fatty acid synthesis and modification pathways from genetic diversity and quantitative trait Loci analysis of the Brassica C genome. Plant Physiol 144:1827-42 (2007) doi:10.1104/pp.107.096172
Bowman CE and Wolfgang MJ. Role of the malonyl-CoA synthetase ACSF3 in mitochondrial metabolism. Adv Biol Regul 71:34-40 (2019) doi:10.1016/j.jbior.2018.09.002
Venkatesan R et al. Insights into mitochondrial fatty acid synthesis from the structure of heterotetrameric 3-ketoacyl-ACP reductase/3R-hydroxyacyl-CoA dehydrogenase. Nat Commun 5:4805 (2014) doi:10.1038/ncomms5805
Hiltunen JK et al. Mitochondrial fatty acid synthesis--an adopted set of enzymes making a pathway of major importance for the cellular metabolism. Prog Lipid Res 49:27-45 (2010) doi:10.1016/j.plipres.2009.08.001
Kastaniotis AJ et al. Mitochondrial fatty acid synthesis, fatty acids and mitochondrial physiology. Biochim Biophys Acta Mol Cell Biol Lipids 1862:39-48 (2017) doi:10.1016/j.bbalip.2016.08.011
